Organism: Bipolaris victoriae FI3. Proteins placed by automatic annotation (unreviewed entries).

Member. Genes: COCVIDRAFT_34973 (W7EQP3)
  GTP + H2O = GDP + phosphate + H(+) [RHEA:19669]
Other members. Genes: COCVIDRAFT_36933 (W7EVJ6)

Pathway: selenocysteinyl-tRNA(Sec) biosynthesis (aminoacyl-trna biosynthesis) in Bipolaris victoriae FI3.
